Organism: Luteimonas yindakuii. Proteins placed by automatic annotation (unreviewed entries).

Other members. Genes: E4582_05185 (A0A4Z1R3Y7), phaE (E4582_05190, A0A4Z1RKU2)

Pathway: poly-(R)-3-hydroxybutanoate biosynthesis (biopolymer metabolism) in Luteimonas yindakuii.
